Carbohydrate-active enzymes of one genome, by CAZy family (locus or protein name [GenBank protein]).
Glycoside Hydrolases (GH) in 16 proteins; GlycosylTransferases (GT) in 22 proteins; Polysaccharide Lyases (PL) in 1 proteins; Carbohydrate Esterases (CE) in 2 proteins; Carbohydrate-Binding Modules (CBM) in 6 proteins

GH1
  FORC27_0262 [AOO97500.1]
  FORC27_2253 [AOO99491.1]
GH13
  FORC27_1629 [AOO98867.1]
  FORC27_0473 [AOO97711.1]
GH23
  FORC27_0398 [AOO97636.1]
GH32
  FORC27_2107 [AOO99345.1]
GH73
  FORC27_1030 [AOO98268.1]
  FORC27_2370 [AOO99608.1]
  FORC27_0889 [AOO98127.1]
  FORC27_1899 [AOO99137.1]
  FORC27_2708 [AOO99946.1]
  FORC27_1165 [AOO98403.1]
GH170
  FORC27_0185 [AOO97423.1]
GHnc
  FORC27_2164 [AOO99402.1]
  FORC27_1557 [AOO98795.1]
  FORC27_2633 [AOO99871.1]
GT2
  FORC27_0702 [AOO97940.1]
  FORC27_0254 [AOO97492.1]
  FORC27_2730 [AOO99968.1]
  FORC27_0638 [AOO97876.1]
  FORC27_2627 [AOO99865.1]
GT4
  FORC27_2712 [AOO99950.1]
  FORC27_0565 [AOO97803.1]
  FORC27_1515 [AOO98753.1]
  FORC27_0125 [AOO97363.1]
  FORC27_0155 [AOO97393.1]
  FORC27_0152 [AOO97390.1]
  FORC27_0564 [AOO97802.1]
  FORC27_1013 (fragment) [AOO98251.1]
GT8
  FORC27_2711 [AOO99949.1]
GT26
  FORC27_0634 [AOO97872.1]
GT28
  FORC27_1474 [AOO98712.1]
  FORC27_0995 [AOO98233.1]
GT51
  FORC27_2000 [AOO99238.1]
  FORC27_1854 [AOO99092.1]
  FORC27_1507 [AOO98745.1]
GT119
  FORC27_1091 [AOO98329.1]
  FORC27_2152 [AOO99390.1]
PL8
  FORC27_2266 [AOO99504.1]
CE4
  FORC27_2732 [AOO99970.1]
CE9
  FORC27_0699 [AOO97937.1]
CBM50
  FORC27_1536 [AOO98774.1]
  FORC27_1294 [AOO98532.1]
  FORC27_0752 [AOO97990.1]
  FORC27_0106 [AOO97344.1]
CBM50+CBM50
  FORC27_0662 [AOO97900.1]
CBM50+CBM50+CBM50
  FORC27_0463 [AOO97701.1]

Name of this entry: Staphylococcus aureus FORC_027.